Organism: Macaca fascicularis. Proteins placed by automatic annotation (unreviewed entries).

Sub-pathway: IMP from AMP
Step 1 of 1: AMP deaminase (EC 3.5.4.6). Genes: ENSMFAG00000003361.2 (G7PQR0), Q4R2Z1, ENSMFAG00000040571.2 (A0A2K5TSL8), ENSMFAG00000038085.2 (A0A2K5WKN4)
  AMP + H2O + H(+) = IMP + NH4(+) [RHEA:14777]

Sub-pathway: IMP from hypoxanthine
Step 1 of 1: hypoxanthine phosphoribosyltransferase (EC 2.4.2.8). Genes: ENSMFAG00000039843.2 (A0A2K5WXZ6)
  IMP + diphosphate = hypoxanthine + 5-phospho-alpha-D-ribose 1-diphosphate [RHEA:17973]
Step 1 of 1: hypoxanthine phosphoribosyltransferase (EC 2.4.2.8). Genes: ENSMFAG00000042557.2 (A0A2K5W0Y0)
  IMP + diphosphate = hypoxanthine + 5-phospho-alpha-D-ribose 1-diphosphate [RHEA:17973]
  GMP + diphosphate = guanine + 5-phospho-alpha-D-ribose 1-diphosphate [RHEA:25424]
Step 1 of 1: hypoxanthine phosphoribosyltransferase (EC 2.4.2.8). Genes: ENSMFAG00000042557.2 (A0A7N9CGN3)
  GMP + diphosphate = guanine + 5-phospho-alpha-D-ribose 1-diphosphate [RHEA:25424]
  IMP + diphosphate = hypoxanthine + 5-phospho-alpha-D-ribose 1-diphosphate [RHEA:17973]

Pathway: IMP biosynthesis via salvage pathway (purine metabolism) in Macaca fascicularis.
